Organism: Drosophila melanogaster

Receptors in cell-cell communication lists:
- Egfr (Epidermal growth factor receptor): listed by FlyPhoneDB2; other; moderate rank; prediction

Ligand: CG45012